Organism: Halcyon senegalensis. Proteins placed by automatic annotation (unreviewed entries).

Other members. Genes: Pcyt2 (HALSEN_R04705, A0A851YYS5), Pisd (HALSEN_R10190, A0A851ZMA5)

Pathway: phosphatidylethanolamine biosynthesis (phospholipid metabolism) in Halcyon senegalensis.
